Organism: Mus musculus (translated from human by orthology)
Evidence: text mining, prediction, high-throughput screens or automatic expansion of pathway diagrams; not curated as such by hand

Text-mined or predicted regulation:
1. Transcription factors without a cited paper, each regulates transcription of [this gene product]: Cebpa, Ctcf, Egr1, Esr1, Ets1, Fos, Foxa1, Gata2, Gata3, Hnf4a, Prdm14, Spi1 [PAZAR, DoRothEA confidence D]; E2f4 [ARACNe-GTEx, PAZAR, DoRothEA confidence D]; Gabpa [ENCODE-proximal]; Tgif2 [ARACNe-GTEx, ReMap, DoRothEA confidence C]; Znf639 [ReMap, DoRothEA confidence D]

Target: Hmgxb3
Identifier: G3X9M3